A KEGG organism pathway
Organism: Macrobrachium nipponense (oriental river prawn) (Eukaryotes > Animals > other Arthropods > Crustaceans)
Genes are placed on KEGG's reference pathway by orthology. The organism may not use every step.

Reaction sequence 1:
Step 1: Propanoyl-CoA => (S)-Methylmalonyl-CoA. ATP + Propanoyl-CoA + HCO3- <=> ADP + Orthophosphate + (S)-Methylmalonyl-CoA (R01859, EC 6.4.1.3). Catalysed by propionyl-CoA carboxylase alpha subunit: 135224528; propionyl-CoA carboxylase beta subunit: 135205547.
Step 2: (S)-Methylmalonyl-CoA <=> (R)-Methylmalonyl-CoA. (R)-Methylmalonyl-CoA <=> (S)-Methylmalonyl-CoA (R02765, EC 5.1.99.1). Catalysed by methylmalonyl-CoA/ethylmalonyl-CoA epimerase: 135219458.
Step 3: (R)-Methylmalonyl-CoA <=> Succinyl-CoA (R00833, EC 5.4.99.2). Catalysed by methylmalonyl-CoA mutase: 135221892.

Reaction sequence 2 (genes listed for only part of it):
Step 1: L-Leucine <=> 4-Methyl-2-oxopentanoate. L-Leucine + 2-Oxoglutarate <=> 4-Methyl-2-oxopentanoate + L-Glutamate (R01090, EC 2.6.1.42). Catalysed by branched-chain amino acid aminotransferase: Bcat (135198548).
Step 2: 4-Methyl-2-oxopentanoate + Enzyme N6-(lipoyl)lysine => [Dihydrolipoyllysine-residue (2-methylpropanoyl)transferase] S-(3-methylbutanoyl)dihydrolipoyllysine. 4-Methyl-2-oxopentanoate + Thiamin diphosphate <=> 3-Methyl-1-hydroxybutyl-ThPP + CO2 (R07601, EC 1.2.4.4). Catalysed by 2-oxoisovalerate dehydrogenase E1 component subunit alpha: 135211861, 135211863; 2-oxoisovalerate dehydrogenase E1 component subunit beta: 135216477, 135216770. Then: 3-Methyl-1-hydroxybutyl-ThPP + Enzyme N6-(lipoyl)lysine <=> [Dihydrolipoyllysine-residue (2-methylpropanoyl)transferase] S-(3-methylbutanoyl)dihydrolipoyllysine + Thiamin diphosphate (R07602, EC 1.2.4.4). Catalysed by 2-oxoisovalerate dehydrogenase E1 component subunit alpha: 135211861, 135211863; 2-oxoisovalerate dehydrogenase E1 component subunit beta: 135216477, 135216770.
Step 3: [Dihydrolipoyllysine-residue (2-methylpropanoyl)transferase] S-(3-methylbutanoyl)dihydrolipoyllysine => 3-Methylbutanoyl-CoA + Enzyme N6-(dihydrolipoyl)lysine. Reaction R04097. No gene is listed for this step.
Step 4: Enzyme N6-(dihydrolipoyl)lysine => Enzyme N6-(lipoyl)lysine. Enzyme N6-(dihydrolipoyl)lysine + NAD+ <=> Enzyme N6-(lipoyl)lysine + NADH + H+ (R07618, EC 1.8.1.4). Catalysed by dihydrolipoyl dehydrogenase: 135224739.
Step 5: From the product of step 3: 3-Methylbutanoyl-CoA => 3-Methylcrotonyl-CoA. 3-Methylbutanoyl-CoA + FAD <=> 3-Methylcrotonyl-CoA + FADH2 (R04095, EC 1.3.8.4, 1.3.8.7). Catalysed by acyl-CoA dehydrogenase: Mcad (135219189); isovaleryl-CoA dehydrogenase: 135211228.
Step 6: 3-Methylcrotonyl-CoA => 3-Methylglutaconyl-CoA. ATP + 3-Methylcrotonyl-CoA + HCO3- <=> ADP + Orthophosphate + 3-Methylglutaconyl-CoA (R04138, EC 6.4.1.4). Catalysed by 3-methylcrotonyl-CoA carboxylase alpha subunit: Mccc1 (135214337); 3-methylcrotonyl-CoA carboxylase beta subunit: 135199450, 135207537.
Step 7: 3-Methylglutaconyl-CoA <=> (S)-3-Hydroxy-3-methylglutaryl-CoA. (S)-3-Hydroxy-3-methylglutaryl-CoA <=> 3-Methylglutaconyl-CoA + H2O (R02085, EC 4.2.1.18). Catalysed by methylglutaconyl-CoA hydratase: 135210719.
Step 8: (S)-3-Hydroxy-3-methylglutaryl-CoA => Acetoacetate. (S)-3-Hydroxy-3-methylglutaryl-CoA <=> Acetyl-CoA + Acetoacetate (R01360, EC 4.1.3.4). Catalysed by hydroxymethylglutaryl-CoA lyase: 135204829.

Further reactions:
  3-Methyl-2-oxobutanoic acid + Thiamin diphosphate => 2-Methyl-1-hydroxypropyl-ThPP. 3-Methyl-2-oxobutanoic acid + Thiamin diphosphate <=> 2-Methyl-1-hydroxypropyl-ThPP + CO2 (R07599, EC 1.2.4.4). Catalysed by 2-oxoisovalerate dehydrogenase E1 component subunit alpha: 135211861, 135211863; 2-oxoisovalerate dehydrogenase E1 component subunit beta: 135216477, 135216770.
  2-Methyl-1-hydroxypropyl-ThPP + Enzyme N6-(lipoyl)lysine <=> [Dihydrolipoyllysine-residue (2-methylpropanoyl)transferase] S-(2-methylpropanoyl)dihydrolipoyllysine + Thiamin diphosphate (R07600, EC 1.2.4.4). Catalysed by 2-oxoisovalerate dehydrogenase E1 component subunit alpha: 135211861, 135211863; 2-oxoisovalerate dehydrogenase E1 component subunit beta: 135216477, 135216770.
  (S)-3-Methyl-2-oxopentanoic acid + Thiamin diphosphate => 2-Methyl-1-hydroxybutyl-ThPP. (S)-3-Methyl-2-oxopentanoic acid + Thiamin diphosphate <=> 2-Methyl-1-hydroxybutyl-ThPP + CO2 (R07603, EC 1.2.4.4). Catalysed by 2-oxoisovalerate dehydrogenase E1 component subunit alpha: 135211861, 135211863; 2-oxoisovalerate dehydrogenase E1 component subunit beta: 135216477, 135216770.
  Enzyme N6-(lipoyl)lysine + 2-Methyl-1-hydroxybutyl-ThPP => [Dihydrolipoyllysine-residue (2-methylpropanoyl)transferase] S-(2-methylbutanoyl)dihydrolipoyllysine + Thiamin diphosphate. 2-Methyl-1-hydroxybutyl-ThPP + Enzyme N6-(lipoyl)lysine <=> [Dihydrolipoyllysine-residue (2-methylpropanoyl)transferase] S-(2-methylbutanoyl)dihydrolipoyllysine + Thiamin diphosphate (R07604, EC 1.2.4.4). Catalysed by 2-oxoisovalerate dehydrogenase E1 component subunit alpha: 135211861, 135211863; 2-oxoisovalerate dehydrogenase E1 component subunit beta: 135216477, 135216770.
  (S)-2-Methylbutanoyl-CoA => 2-Methylbut-2-enoyl-CoA. (S)-2-Methylbutanoyl-CoA + Acceptor <=> 2-Methylbut-2-enoyl-CoA + Reduced acceptor (R03172, EC 1.3.8.1, 1.3.8.5, 1.3.8.7). Catalysed by butyryl-CoA dehydrogenase: 135202266, 135202273; acyl-CoA dehydrogenase: Mcad; short-chain 2-methylacyl-CoA dehydrogenase: 135222446.
  2-Methylbut-2-enoyl-CoA => (2S,3S)-3-Hydroxy-2-methylbutanoyl-CoA. (2S,3S)-3-Hydroxy-2-methylbutanoyl-CoA <=> 2-Methylbut-2-enoyl-CoA + H2O (R04204, EC 4.2.1.17). Catalysed by enoyl-CoA hydratase: 135196886; enoyl-CoA hydratase / long-chain 3-hydroxyacyl-CoA dehydrogenase: 135200987, Mtpalpha (135200989).
  (2S,3S)-3-Hydroxy-2-methylbutanoyl-CoA <=> 2-Methylacetoacetyl-CoA. (2S,3S)-3-Hydroxy-2-methylbutanoyl-CoA + NAD+ <=> 2-Methylacetoacetyl-CoA + NADH + H+ (R04203, EC 1.1.1.178, 1.1.1.35). Catalysed by 3-hydroxyacyl-CoA dehydrogenase: 135219087; 3-hydroxyacyl-CoA dehydrogenase / 3-hydroxy-2-methylbutyryl-CoA dehydrogenase: scu (135200777).
  2-Methylacetoacetyl-CoA => Propanoyl-CoA + Acetyl-CoA. Propanoyl-CoA + Acetyl-CoA <=> CoA + 2-Methylacetoacetyl-CoA (R00927, EC 2.3.1.16). Catalysed by acetyl-CoA acyltransferase 2: yip2 (135198816); acetyl-CoA acyltransferase: Mtpbeta (135219440).
  Acetyl-CoA <=> Acetoacetyl-CoA. 2 Acetyl-CoA <=> CoA + Acetoacetyl-CoA (R00238, EC 2.3.1.16, 2.3.1.9). Catalysed by acetyl-CoA C-acetyltransferase: Acat1 (135200876), Acat2 (135216329); acetyl-CoA acyltransferase 2: yip2; acetyl-CoA acyltransferase: Mtpbeta.
  Acetyl-CoA + Acetoacetyl-CoA => (S)-3-Hydroxy-3-methylglutaryl-CoA. (S)-3-Hydroxy-3-methylglutaryl-CoA + CoA <=> Acetyl-CoA + H2O + Acetoacetyl-CoA (R01978, EC 2.3.3.10). Catalysed by hydroxymethylglutaryl-CoA synthase: 135205819.
  2-Methylpropanoyl-CoA => 2-Methylprop-2-enoyl-CoA. 2-Methylpropanoyl-CoA + Acceptor <=> 2-Methylprop-2-enoyl-CoA + Reduced acceptor (R02661, EC 1.3.8.1, 1.3.8.5, 1.3.8.7, 1.3.99.-). Catalysed by butyryl-CoA dehydrogenase: 135202266, 135202273; acyl-CoA dehydrogenase: Mcad; short-chain 2-methylacyl-CoA dehydrogenase: 135222446; isobutyryl-CoA dehydrogenase: 135218030.
  2-Methylprop-2-enoyl-CoA => (S)-3-Hydroxyisobutyryl-CoA. 2-Methylprop-2-enoyl-CoA + H2O <=> (S)-3-Hydroxyisobutyryl-CoA (R04224, EC 4.2.1.17). Catalysed by enoyl-CoA hydratase: 135196886; enoyl-CoA hydratase / long-chain 3-hydroxyacyl-CoA dehydrogenase: 135200987, Mtpalpha.
  (S)-3-Hydroxyisobutyryl-CoA => (S)-3-Hydroxyisobutyrate. (S)-3-Hydroxyisobutyryl-CoA + H2O <=> CoA + (S)-3-Hydroxyisobutyrate (R05064, EC 3.1.2.4). Catalysed by 3-hydroxyisobutyryl-CoA hydrolase: Hibch (135201536).
  (S)-3-Hydroxyisobutyrate <=> (S)-Methylmalonate semialdehyde. (S)-3-Hydroxyisobutyrate + NAD+ <=> (S)-Methylmalonate semialdehyde + NADH + H+ (R05066, EC 1.1.1.31). Catalysed by 3-hydroxyisobutyrate dehydrogenase: 135215574.
  (S)-Methylmalonate semialdehyde => Methylmalonate. (S)-Methylmalonate semialdehyde + NAD+ + H2O <=> Methylmalonate + NADH + H+ (R03869, EC 1.2.1.3). Catalysed by aldehyde dehydrogenase (NAD+): 135199003, 135213792, Aldh (135197990); aldehyde dehydrogenase family 9 member A1: 135226539; aldehyde dehydrogenase family 7 member A1: Aldh7A1 (135209160).
  Methylmalonate => (R)-Methylmalonyl-CoA. Methylmalonate + CoA + ATP <=> (R)-Methylmalonyl-CoA + AMP + Diphosphate (R03383, EC 6.2.1.-). Catalysed by malonyl-CoA/methylmalonyl-CoA synthetase: 135222580.
  3-Methylcrotonyl-CoA <=> 3-Hydroxyisovaleryl-CoA. 3-Hydroxyisovaleryl-CoA <=> 3-Methylcrotonyl-CoA + H2O (R04137, EC 4.2.1.17). Catalysed by enoyl-CoA hydratase: 135196886; enoyl-CoA hydratase / long-chain 3-hydroxyacyl-CoA dehydrogenase: 135200987, Mtpalpha.
  Acetoacetate <=> Acetoacetyl-CoA. Succinyl-CoA + Acetoacetate <=> Succinate + Acetoacetyl-CoA (R00410, EC 2.8.3.5). Catalysed by 3-oxoacid CoA-transferase: SCOT (135204086).
  Acetoacetate => Acetoacetyl-CoA. ATP + Acetoacetate + CoA <=> AMP + Diphosphate + Acetoacetyl-CoA (R01357, EC 6.2.1.16). Catalysed by acetoacetyl-CoA synthetase: 135218791, 135218792, 135219311.
  L-Valine <=> 3-Methyl-2-oxobutanoic acid. L-Valine + 2-Oxoglutarate <=> 3-Methyl-2-oxobutanoic acid + L-Glutamate (R01214, EC 2.6.1.42). Catalysed by branched-chain amino acid aminotransferase: Bcat.
  (R)-3-Amino-2-methylpropanoate <=> 2-Methyl-3-oxopropanoate. (R)-3-Amino-2-methylpropanoate + Pyruvate <=> 2-Methyl-3-oxopropanoate + L-Alanine (R02050, EC 2.6.1.40). Catalysed by alanine-glyoxylate transaminase / (R)-3-amino-2-methylpropionate-pyruvate transaminase: 135217193.
  2-Methyl-3-oxopropanoate => Propanoyl-CoA. 2-Methyl-3-oxopropanoate + CoA + NAD+ <=> Propanoyl-CoA + CO2 + NADH + H+ (R00922, EC 1.2.1.27). Catalysed by malonate-semialdehyde dehydrogenase (acetylating) / methylmalonate-semialdehyde dehydrogenase: 135216206.
  L-Isoleucine <=> (S)-3-Methyl-2-oxopentanoic acid. L-Isoleucine + 2-Oxoglutarate <=> (S)-3-Methyl-2-oxopentanoic acid + L-Glutamate (R02199, EC 2.6.1.42). Catalysed by branched-chain amino acid aminotransferase: Bcat.
  L-3-Aminoisobutanoate <=> (S)-Methylmalonate semialdehyde. L-3-Aminoisobutanoate + 2-Oxoglutarate <=> (S)-Methylmalonate semialdehyde + L-Glutamate (R04188, EC 2.6.1.22). Catalysed by 4-aminobutyrate aminotransferase / (S)-3-amino-2-methylpropionate transaminase: Gabat (135216643).

Name of this pathway: Valine, leucine and isoleucine degradation - Macrobrachium nipponense (oriental river prawn)
KEGG pathway mnz00280
Class: Metabolism > Amino acid metabolism

Modules complete in this genome:
  Propanoyl-CoA metabolism, propanoyl-CoA => succinyl-CoA (M00741)
